A KEGG organism pathway
Organism: Agrobacterium tumefaciens H13-3 (Prokaryotes > Bacteria > Alphaproteobacteria > Agrobacterium)
Derived from the reference map by orthology, which does not show that the pathway is active here.

## Genes
* rpoB (AGROH133_07166): DNA-directed RNA polymerase beta chain protein [K03043; EC 2.7.7.6]
* rpoC (AGROH133_07165): DNA-directed RNA polymerase beta' chain [K03046; EC 2.7.7.6]
* rpoA (AGROH133_07123): DNA-directed RNA polymerase subunit alpha [K03040; EC 2.7.7.6]
* rnpO (AGROH133_05018): DNA-directed RNA polymerase subunit omega [K03060; EC 2.7.7.6]

The pathway described above: RNA polymerase - Agrobacterium tumefaciens H13-3
KEGG pathway agr03020
Class: Genetic Information Processing > Transcription
